Organism: Tuber melanosporum Mel28. Proteins placed by automatic annotation (unreviewed entries).

Member: gluconokinase (EC 2.7.1.12). Genes: GSTUM_00003264001 (D5G9D9)
  D-gluconate + ATP = 6-phospho-D-gluconate + ADP + H(+) [RHEA:19433]

Pathway: D-gluconate degradation (carbohydrate acid metabolism) in Tuber melanosporum Mel28.
